Organism: Rattus norvegicus (translated from human by orthology)
Modification: phosphorylation

Substrates and sites (the sources may list a subunit or partner of the modifying enzyme):
Cdkn1a: Ser146 [PhosphoSite, REACH, RLIMS-P, SIGNOR, Sparser; PMID 23886938]
Prps1: Ser285 [PhosphoSite, SIGNOR; PMID 34465890]
Yap1: Ser46 [HPRD, PhosphoSite, REACH, RLIMS-P, Sparser, dbPTM, phosphoELM; PMID 25180175, 17974916, 18158288, 18669648]; Ser94 [HPRD, PhosphoSite, dbPTM, phosphoELM; PMID 15302935, 17974916, 18158288, 18220336]; Ser112 [HPRD, PhosphoSite, REACH, RLIMS-P, SIGNOR, Sparser, dbPTM, phosphoELM; PMID 21170084, 22658639, 22863277, 24525530, 24976283, 27322327, 29440169, 29487715, 29496737, 29680477, 30139767, 30466467, 31448276, 31627466, 31717606, 32390875, 33270624, 33800464, 17974916, 18158288, 18669648, 20048001]; Ser127 [HPRD, PhosphoSite, REACH, RLIMS-P, SIGNOR, Sparser, dbPTM, phosphoELM; PMID 21170084, 22658639, 22863277, 24525530, 24976283, 27322327, 29440169, 29487715, 29496737, 29680477, 30139767, 30466467, 31448276, 31627466, 31717606, 32390875, 33270624, 33800464, 17974916, 18158288, 18669648, 20048001]; Ser146 [HPRD, PhosphoSite, dbPTM, phosphoELM; PMID 17974916, 18158288]; Ser165 [HPRD, PhosphoSite, dbPTM, phosphoELM; PMID 17974916, 18158288]; Ser363 [HPRD, PhosphoSite, SIGNOR, Sparser, dbPTM, phosphoELM; PMID 20048001, 31717606, 17974916, 18158288]; Ser398 [SIGNOR, Sparser; PMID 20048001, 31717606]
Ywhag: Ser59 [PhosphoSite, SIGNOR; PMID 21118956, 25086053]

Enzyme: Lats2